One subsystem of EMBL GEMs Bifidobacterium lemurum DSM 28807, a genome-scale metabolic model of Bifidobacterium lemurum DSM 28807: 3 reactions and 2 genes.
The model file names no subsystems; reactions are grouped by the subsystem or pathway that their identifiers have in BiGG, VMH, KEGG or MetaCyc, so a group may be only a fragment of its pathway.

1. 5 carboxymethyl 2 hydroxymuconate delta isomerase, EC 5.3.3.10
   5-Carboxymethyl-2-hydroxymuconate → 5-Carboxy-2-oxohept-3-enedioate  (cytosol)

2. 2-hydroxyhepta-2,4-diene-1,7-dioate isomerase
   2-Hydroxyhepta-2-4-dienedioate ⇌ 2-Oxohept-3-ene-1,7-dioate  (cytosol)
   Genes: WP_072726944.1

3. 2-oxo-hept-3-ene-1,7-dioate hydratase, EC 4.2.1.-
   H2O + 2-Oxohept-3-ene-1,7-dioate → 2,4-Dihydroxyhept-2-enedioate  (cytosol)
   Genes: WP_083570127.1

Subsystem: Tyrosine metabolism